One subsystem of cokagem C.okamuranus carotenoid curated, a genome-scale metabolic model of Cladosiphon okamuranus: 6 reactions and 15 genes.

- D-glycerate + ATP → 3-phospho-D-glycerate + ADP + H+ in the cytosol. D-glycerate 3-kinase, encoded by g12032.t1.
- L-serine + a tetrahydrofolate ⇌ glycine + a 5,10-methylene-tetrahydrofolate + H2O in the cytosol. 5,10-methylenetetrahydrofolate:glycine hydroxymethyltransferase, encoded by (g3390.t1) or (g18444.t1) or (g12652.t1).
- glycine + 2-oxoglutarate ⇌ glyoxylate + L-glutamate in the cytosol. glycine transaminase, encoded by g6941.t1.
- glyoxylate + L-serine ⇌ hydroxypyruvate + glycine in the cytosol. L-Serine:glyoxylate aminotransferase, no gene assigned.
- 2-phosphoglycolate + H2O → phosphate + glycolate in the cytosol. phosphoglycolate phosphatase, encoded by (g11731.t1) or (g15024.t1).
- glycolate + oxygen → glyoxylate + hydrogen peroxide in the cytosol. (S)-2-hydroxy-acid oxidase, encoded by (g7259.t1) or (g16121.t2) or (g16121.t1) or (g11051.t1) or (g16241.t1) or (g4727.t1) or (g4677.t2) or (g4677.t1).

Subsystem: photorespiration